Coenzyme A biosynthesis in Arsenicitalea aurantiaca

Class: Cofactor biosynthesis. Proteins placed by automatic annotation (unreviewed entries).

Sub-pathway: CoA from (R)-pantothenate
Step 1 of 5: pantothenate kinase (EC 2.7.1.33). Genes: coaA (EMQ25_12650, A0A433X7Y5)
  (R)-pantothenate + ATP = (R)-4'-phosphopantothenate + ADP + H(+) [RHEA:16373]
Step 4 of 5: pantetheine-phosphate adenylyltransferase (EC 2.7.7.3). Genes: coaD (EMQ25_06800, A0A433XFH6)
  (R)-4'-phosphopantetheine + ATP + H(+) = 3'-dephospho-CoA + diphosphate [RHEA:19801]
Step 5 of 5: dephospho-CoA kinase (EC 2.7.1.24). Genes: coaE (EMQ25_12575, A0A433X8K5)
  3'-dephospho-CoA + ATP = ADP + CoA + H(+) [RHEA:18245]
